Organism: Zea mays CML333
Source: MaizeGDB_E2P2_CML333 E2P2 pathway table (computationally predicted pathway/genome database)

Steps:
1. ethanol + NAD+ <=> acetaldehyde + NADH + H+ (EC 1.1.1.1)
   enzyme: alcohol dehydrogenase, encoded by Zm00026ab007010, Zm00026ab007020, Zm00026ab026520, Zm00026ab026530, Zm00026ab026540, Zm00026ab056770, Zm00026ab069950, Zm00026ab170030, Zm00026ab187070, Zm00026ab261610
2. acetaldehyde + H2O + NAD+ => acetate + NADH + 2 H+ (EC 1.2.1.3)
   enzyme: aldehyde dehydrogenase (NAD(+)), encoded by Zm00026ab191920, Zm00026ab334580, Zm00026ab383080
3. coenzyme A + acetate + ATP <=> acetyl-CoA + diphosphate + AMP (EC 6.2.1.1)
   enzyme: acetate--CoA ligase, encoded by Zm00026ab014470, Zm00026ab061640, Zm00026ab075210, Zm00026ab084440, Zm00026ab108750, Zm00026ab244970, Zm00026ab315200, Zm00026ab398520, Zm00026ab417500

Genes (22): Zm00026ab007010, Zm00026ab007020, Zm00026ab026520, Zm00026ab026530, Zm00026ab026540, Zm00026ab056770, Zm00026ab069950, Zm00026ab170030, Zm00026ab187070, Zm00026ab261610, Zm00026ab191920, Zm00026ab334580, Zm00026ab383080, Zm00026ab014470, Zm00026ab061640, Zm00026ab075210, Zm00026ab084440, Zm00026ab108750, Zm00026ab244970, Zm00026ab315200, Zm00026ab398520, Zm00026ab417500

This is the pathway ethanol degradation II

Identifier: PWY66-21
Pathway class: Ethanol Degradation
Evidence in the reference record: computational

Summary (from the reference record of this pathway):
Trees, unlike herbaceous and lower plants, seem to have constitutively high levels of alcohol dehydrogenase activity in their leaves. Ethanol, the substrate for this enzyme, has been detected in the xylem sap of poplar [PMID 16666209], and ethanol levels in the transpiration stream may rise after fermentation occurs in flooded roots. Trees may use alcohol dehydrogenase-dependent oxidative ethanol degradation to recover the carbon and energy that are invested in ethanol production [PMID 12231807]. There is good evidence for the existence of this pathway in poplar. First of all, when radiolabeled ethanol is applied to exised leaves, labeled acetate is produced [PMID 12231807]. This could be achieved using alcohol dehydrogenase (depicted in this pathway) or catalase as shown in ethanol degradation IV. Alcohol dehydrogenase activity can be detected in poplar leaves, stems, and roots [PMID 16665586, 16666209], indicating that this version of the pathway is likely to exist. In humans, this ethanol degradation pathway begins with conversion of ethanol to acetaldehyde by cytosolic alcohol dehydrogenase. The resulting acetaldehyde passes into the mitochondrial compartment where it is converted to acetate (by mitochondrial aldehyde dehydrogenase).. Plants have both cytosolic and mitochondrial aldehyde dehydrogenases [PMID 16656475] and it is not clear what subcellular movements of intermediate compounds occur in poplar. Experimental support for the last step in this pathway has also been obtained. Labeled TCA cycle intermediates can be identified during ethanol feeding experiments, which is consistent with the labeled acetate being converted to acetyl-CoA and then fed into primary metabolism [PMID 12231807]. Four distinct human ethanol degradation pathways have been described - three oxidative pathways and one nonoxidative pathway (see MetaCyc). The exact set of ethanol degradation mechanisms present in poplar trees have not yet been determined.
